Purine nucleoside salvage in Aquamicrobium aerolatum DSM 21857

Class: Purine metabolism. Proteins placed by automatic annotation (unreviewed entries).

Other members. Genes: SAMN03080618_01454 (A0A1I3LFN8)
